Adenosylcobalamin biosynthesis in Pseudomonas jilinensis

Class: Cofactor biosynthesis. Proteins placed by automatic annotation (unreviewed entries).

Sub-pathway: precorrin-2 from uroporphyrinogen III
Step 1 of 1: uroporphyrinogen-III C-methyltransferase (EC 2.1.1.107); precorrin-2 dehydrogenase (EC 1.3.1.76); sirohydrochlorin ferrochelatase (EC 4.99.1.4). Genes: cobA (C2846_03245, A0A396S139)
  uroporphyrinogen III + 2 S-adenosyl-L-methionine = precorrin-2 + 2 S-adenosyl-L-homocysteine + H(+) [RHEA:32459]
  precorrin-2 + NAD(+) = sirohydrochlorin + NADH + 2 H(+) [RHEA:15613]
  siroheme + 2 H(+) = sirohydrochlorin + Fe(2+) [RHEA:24360]

Sub-pathway: cob(II)yrinate a,c-diamide from precorrin-2 (aerobic route)
Step 9 of 10: hydrogenobyrinic acid a,c-diamide synthase (glutamine-hydrolyzing) (EC 6.3.5.9). Genes: cobB (C2846_10945, A0A396RZN9)
  hydrogenobyrinate + 2 L-glutamine + 2 ATP + 2 H2O = hydrogenobyrinate a,c-diamide + 2 L-glutamate + 2 ADP + 2 phosphate + 2 H(+) [RHEA:12544]

Sub-pathway: adenosylcobalamin from cob(II)yrinate a,c-diamide
Step 2 of 7: corrinoid adenosyltransferase (EC 2.5.1.17). Genes: C2846_07305 (A0A396RYN4), cobO (C2846_10950, A0A396S2H1)
  2 cob(II)alamin + reduced [electron-transfer flavoprotein] + 2 ATP = 2 adenosylcob(III)alamin + 2 triphosphate + oxidized [electron-transfer flavoprotein] + 3 H(+) [RHEA:28671]
  2 cob(II)yrinate a,c diamide + reduced [electron-transfer flavoprotein] + 2 ATP = 2 adenosylcob(III)yrinate a,c-diamide + 2 triphosphate + oxidized [electron-transfer flavoprotein] + 3 H(+) [RHEA:11528]
Step 5 of 7: adenosylcobinamide-phosphate guanylyltransferase (EC 2.7.7.62); adenosylcobinamide kinase (EC 2.7.1.156). Genes: C2846_10915 (A0A396RXD5)
  adenosylcob(III)inamide phosphate + GTP + H(+) = adenosylcob(III)inamide-GDP + diphosphate [RHEA:22712]
  adenosylcob(III)inamide + ATP = adenosylcob(III)inamide phosphate + ADP + H(+) [RHEA:15769]
  adenosylcob(III)inamide + GTP = adenosylcob(III)inamide phosphate + GDP + H(+) [RHEA:15765]
Step 7 of 7: adenosylcobinamide-GDP ribazoletransferase (EC 2.7.8.26). Genes: cobS (C2846_10900, A0A396S2G1)
  alpha-ribazole 5'-phosphate + adenosylcob(III)inamide-GDP = adenosylcob(III)alamin 5'-phosphate + GMP + H(+) [RHEA:23560]
  alpha-ribazole + adenosylcob(III)inamide-GDP = adenosylcob(III)alamin + GMP + H(+) [RHEA:16049]

Not placed at a step:
Member: threonine-phosphate decarboxylase (EC 4.1.1.81). Genes: C2846_10925 (A0A396RWA5)
  O-phospho-L-threonine + H(+) = (R)-1-aminopropan-2-yl phosphate + CO2 [RHEA:11492]
Other members. Genes: cobQ (C2846_10920, A0A396RWB5), cobD (C2846_10930, A0A396RWQ4)
